Sesquiterpenoid and triterpenoid biosynthesis - Bradyrhizobium betae
KEGG pathway bbet00909
Organism: Bradyrhizobium betae (Prokaryotes > Bacteria > Alphaproteobacteria > Bradyrhizobium)
Projected from a reference pathway through KEGG orthologs, so not all of it need apply to this organism.
Class: Metabolism > Metabolism of terpenoids and polyketides

[Reactions]
- Squalene <=> Diploptene (R07322, EC 5.4.99.17). Catalysed by squalene-hopene/tetraprenyl-beta-curcumene cyclase: shc (F8237_05025).
- Squalene => Diplopterol. Squalene + H2O <=> Diplopterol (R07323, EC 4.2.1.129). Catalysed by squalene-hopene/tetraprenyl-beta-curcumene cyclase: shc.
